Fatty acid beta-oxidation in Phaeodactylibacter luteus

Class: Lipid metabolism. Proteins placed by automatic annotation (unreviewed entries).

Member: 3-hydroxyacyl-CoA dehydrogenase (EC 1.1.1.35). Genes: FRY97_19965 (A0A5C6RGN7), FRY97_07610 (A0A5C6RP96)
  a (3S)-3-hydroxyacyl-CoA + NAD(+) = a 3-oxoacyl-CoA + NADH + H(+) [RHEA:22432]
